Formaldehyde assimilation via RuMP pathway in Arthrobacter wenxiniae

Class: One-carbon metabolism. Proteins placed by automatic annotation (unreviewed entries).

Sub-pathway: D-fructose 6-phosphate from D-ribulose 5-phosphate and formaldehyde
Step 1 of 2: 3-hexulose-6-phosphate synthase (EC 4.1.2.43). Genes: hxlA (G6034_16210, A0A7Y7IJ47)
  D-ribulose 5-phosphate + formaldehyde = D-arabino-hex-3-ulose 6-phosphate [RHEA:25201]
